Nitrogen metabolism - Buceros rhinoceros silvestris (rhinoceros hornbill)
KEGG pathway brhi00910
Organism: Buceros rhinoceros silvestris (rhinoceros hornbill) (Eukaryotes > Animals > Birds > other Telluraves)
The steps and any description are KEGG's general ones. This genome's genes are matched to them by orthology.
Class: Metabolism > Energy metabolism

The biological process of the nitrogen cycle is a complex interplay among different microorganisms catalyzing different reactions, where nitrogen is found in various oxidation states ranging from +5 in nitrate to -3 in ammonia. The core nitrogen cycle involves four reduction pathways and two oxidation pathways. Nitrogen fixation is the process of reducing atmospheric molecular nitrogen to ammonia, a biologically useful reduced form incorporated into amino acids and other vital compounds. The ability of fixing atmospheric nitrogen by the nitrogenase enzyme complex is present in restricted prokaryotes (diazotrophs). The other reduction pathways are assimilatory nitrate reduction and dissimilatory nitrate reduction both for conversion to ammonia, and denitrification. Denitrification is a respiration in which nitrate or nitrite is reduced as a terminal electron acceptor under low oxygen or anoxic conditions, producing gaseous nitrogen compounds (N2, NO and N2O) to the atmosphere. The two oxidation pathways are nitrification and anaerobic ammonium oxidation (anammox). Nitrification is the oxidation of ammonia (NH3) with oxygen into nitrite followed by the oxidation of nitrite into nitrate. The first step is performed by ammonia-oxidizing microorganisms (e.g., Nitrosomonas and Nitrosococcus) and the second step by nitrite-oxidizing microorganisms (e.g., Nitrobacter). Anammox is a biochemical process of oxidizing ammonium (NH4+) into dinitrogen gas (N2) using nitrite as an electron acceptor. It occurs in the anammoxosome, a membrane bound compartment inside the cytoplasm, of anammox bacteria (e.g., Planctomycetes).

Reactions:
* Ammonia => Carbamoyl phosphate. 2 ATP + Ammonia + CO2 + H2O <=> 2 ADP + Orthophosphate + Carbamoyl phosphate (R00149, EC 6.3.4.16). Catalysed by carbamoyl-phosphate synthase (ammonia): CPS1 (104497824).
* Ammonia => L-Glutamine. ATP + L-Glutamate + Ammonia <=> ADP + Orthophosphate + L-Glutamine (R00253, EC 6.3.1.2). Catalysed by glutamine synthetase: GLUL (104499072), 104501345.
* L-Glutamate <=> Ammonia. L-Glutamate + NAD+ + H2O <=> 2-Oxoglutarate + Ammonia + NADH + H+ (R00243, EC 1.4.1.3). Catalysed by glutamate dehydrogenase (NAD(P)+): GLUD1 (104492072).
* L-Glutamate <=> Ammonia. L-Glutamate + NADP+ + H2O <=> 2-Oxoglutarate + Ammonia + NADPH + H+ (R00248, EC 1.4.1.3). Catalysed by glutamate dehydrogenase (NAD(P)+): GLUD1.
* CO2 => HCO3-. HCO3- + H+ <=> CO2 + H2O (R10092, EC 4.2.1.1). Catalysed by carbonic anhydrase: 104487817, CA8 (104489642), CA13 (104490209), 104493077, 104493805, 104494281, 104496078, 104496750, CA3 (104496795), CA12 (104499932); carbonic anhydrase 2: CA2 (104495343); carbonic anhydrase 4: CA4 (104501521).
